Organism: Ostreococcus lucimarinus
Source: MapMan bin assignment (Mercator4 X4, Ensembl Plants 39)

Genes assigned to this bin (1):
- OSTLU_5006 (predicted protein)

MapMan bin: Protein biosynthesis > cytosolic ribosome > ribosome assembly > ribosomal protein arginine N-methyltransferase (PRMT3)
Identifier: 17.1.3.1
Parent bin: Protein biosynthesis > cytosolic ribosome > ribosome assembly
